Organism: Pseudactinotalea HY158, genome GCF_009660225.1 (Actinomycetota); 1 of 37 orthologous groups of one pathway present.

- MltE, Lytic murein transglycosylase or regulatory protein (may contain LysM/invasin domain), includes type III secretion system proteins IagB/IpgF/YsaH (COG0741): GCE65_RS06910 (WP_153877865.1, 470 aa)
Not found in this genome: FlgN (COG3418), LcrH (COG6021), LcrQ (COG6030), SctA (COG6009), SctB (COG6010), SctD (COG6011), SctE (COG5613), SctF (COG6012), SctG (COG3126), SctI (COG6013), SctJ (COG4669), SctK (COG6014), SctL (COG1317), SctN (COG1157), SctO (COG6015), SctP (COG6016), SctQ (COG1886), SctR (COG4790), SctS (COG4794), SctT (COG4791), SctU (COG4792), SctV (COG4789), SctW (COG6017), SycN (COG6023), TyeA (COG6024), YlqH (COG2257), YopE (COG6025), YopH (COG5599), YopM (COG4886), YopP (COG6026), YopR (COG6028), YopT (COG6029), YscB (COG6020), YscE (COG6019), YscG (COG6018), YscX (COG6022)

Pathway or system: Type III secretion system.
